RNA processing > RNA modification > dihydrouridylation
Sequoiadendron giganteum, MapMan bin assignment (PLAZA 5.0)

Identifier: 16.5.4
Parent bin: RNA processing > RNA modification
Child terms with annotated genes: RNA processing > RNA modification > dihydrouridylation > tRNA dihydrouridine synthase (3)

RNA processing > RNA modification > dihydrouridylation > tRNA dihydrouridine synthase (3):
SEGI_09605, SEGI_24417, SEGI_29602
